Heme O biosynthesis in Mesorhizobium delmotii

Class: Porphyrin-containing compound metabolism. Proteins placed by automatic annotation (unreviewed entries).

Sub-pathway: heme O from protoheme
Step 1 of 1: heme o synthase (EC 2.5.1.141). Genes: ctaB (BQ8482_111547, A0A2P9AER7), ctaB (BQ8482_380280, A0A2P9ASM2)
  heme b + (2E,6E)-farnesyl diphosphate + H2O = Fe(II)-heme o + diphosphate [RHEA:28070]
